A KEGG organism pathway
Organism: Thauera humireducens Piv1 (Prokaryotes > Bacteria > Betaproteobacteria > Thauera)
The steps and any description are KEGG's general ones. This genome's genes are matched to them by orthology.

[Reaction sequence 1]
1) alpha-D-Glucose => alpha-D-Glucose 6-phosphate. ATP + alpha-D-Glucose <=> ADP + alpha-D-Glucose 6-phosphate (R01786, EC 2.7.1.2). Catalysed by glucokinase: glk (C4PIVTH_3571).
2) alpha-D-Glucose 6-phosphate <=> D-Fructose 6-phosphate (R13199, EC 5.3.1.9). Catalysed by glucose-6-phosphate isomerase: pgi (C4PIVTH_3570).
3) D-Fructose 6-phosphate => D-Fructose 1,6-bisphosphate. ATP + D-Fructose 6-phosphate <=> ADP + D-Fructose 1,6-bisphosphate (R00756, EC 2.7.1.11). Catalysed by ATP-dependent phosphofructokinase / diphosphate-dependent phosphofructokinase: pfp (C4PIVTH_4080).
4) D-Fructose 1,6-bisphosphate <=> Glycerone phosphate + D-Glyceraldehyde 3-phosphate (R01068, EC 4.1.2.13). Catalysed by fructose-bisphosphate aldolase, class II: cbbAP (C4PIVTH_2371), cbbA (C4PIVTH_2382).
5) Glycerone phosphate <=> D-Glyceraldehyde 3-phosphate. D-Glyceraldehyde 3-phosphate <=> Glycerone phosphate (R01015, EC 5.3.1.1). Catalysed by triosephosphate isomerase (TIM): tpiA (C4PIVTH_2862).
6) D-Glyceraldehyde 3-phosphate <=> 3-Phospho-D-glyceroyl phosphate. D-Glyceraldehyde 3-phosphate + Orthophosphate + NAD+ <=> 3-Phospho-D-glyceroyl phosphate + NADH + H+ (R01061, EC 1.2.1.12). Catalysed by glyceraldehyde 3-phosphate dehydrogenase (phosphorylating): epd (C4PIVTH_2389).
7) 3-Phospho-D-glyceroyl phosphate <=> 3-Phospho-D-glycerate. ATP + 3-Phospho-D-glycerate <=> ADP + 3-Phospho-D-glyceroyl phosphate (R01512, EC 2.7.2.3). Catalysed by phosphoglycerate kinase: pgk (C4PIVTH_2372), pgk (C4PIVTH_2388).
8) 3-Phospho-D-glycerate <=> 2-Phospho-D-glycerate. 2-Phospho-D-glycerate <=> 3-Phospho-D-glycerate (R01518, EC 5.4.2.11, 5.4.2.12). Catalysed by 2,3-bisphosphoglycerate-independent phosphoglycerate mutase: gpmI (C4PIVTH_1296); 2,3-bisphosphoglycerate-dependent phosphoglycerate mutase: C4PIVTH_2429.
9) 2-Phospho-D-glycerate <=> Phosphoenolpyruvate. 2-Phospho-D-glycerate <=> Phosphoenolpyruvate + H2O (R00658, EC 4.2.1.11). Catalysed by enolase 1/2/3: eno (C4PIVTH_4051).
10) Phosphoenolpyruvate => Pyruvate. ATP + Pyruvate <=> ADP + Phosphoenolpyruvate (R00200, EC 2.7.1.40). Catalysed by pyruvate kinase: pykA (C4PIVTH_2384), pyk (C4PIVTH_4218).

[Reaction sequence 2]
1) Oxaloacetate => Phosphoenolpyruvate. GTP + Oxaloacetate <=> GDP + Phosphoenolpyruvate + CO2 (R00431, EC 4.1.1.32). Catalysed by phosphoenolpyruvate carboxykinase (GTP): pckG (C4PIVTH_2104). Alternatively: ITP + Oxaloacetate <=> IDP + Phosphoenolpyruvate + CO2 (R00726, EC 4.1.1.32). Catalysed by phosphoenolpyruvate carboxykinase (GTP): pckG.
2) Phosphoenolpyruvate <=> 2-Phospho-D-glycerate. Reaction R00658 (eno), as in step 9 of reaction sequence 1.
3) 2-Phospho-D-glycerate <=> 3-Phospho-D-glycerate. Reaction R01518 (gpmI, C4PIVTH_2429), as in step 8 of reaction sequence 1.
4) 3-Phospho-D-glycerate <=> 3-Phospho-D-glyceroyl phosphate. Reaction R01512 (pgk), as in step 7 of reaction sequence 1.
5) 3-Phospho-D-glyceroyl phosphate <=> D-Glyceraldehyde 3-phosphate. Reaction R01061 (epd), as in step 6 of reaction sequence 1.
6) D-Glyceraldehyde 3-phosphate <=> Glycerone phosphate. Reaction R01015 (tpiA), as in step 5 of reaction sequence 1.
7) Glycerone phosphate + D-Glyceraldehyde 3-phosphate <=> D-Fructose 1,6-bisphosphate. Reaction R01068 (cbbAP, cbbA), as in step 4 of reaction sequence 1.
8) D-Fructose 1,6-bisphosphate => D-Fructose 6-phosphate. D-Fructose 1,6-bisphosphate + H2O <=> D-Fructose 6-phosphate + Orthophosphate (R00762, EC 3.1.3.11). Catalysed by fructose-1,6-bisphosphatase I / sedoheptulose-1,7-bisphosphatase: fbp (C4PIVTH_2375); fructose-1,6-bisphosphatase I: fbp (C4PIVTH_0402).

[Reaction sequence 3]
1) Pyruvate + Thiamin diphosphate => 2-(alpha-Hydroxyethyl)thiamine diphosphate. Pyruvate + Thiamin diphosphate <=> 2-(alpha-Hydroxyethyl)thiamine diphosphate + CO2 (R00014, EC 1.2.4.1). Catalysed by pyruvate dehydrogenase E1 component subunit alpha: pdhA (C4PIVTH_0396); pyruvate dehydrogenase E1 component subunit beta: C4PIVTH_0395; pyruvate dehydrogenase E1 component: aceE (C4PIVTH_0028).
2) 2-(alpha-Hydroxyethyl)thiamine diphosphate + Enzyme N6-(lipoyl)lysine <=> [Dihydrolipoyllysine-residue acetyltransferase] S-acetyldihydrolipoyllysine + Thiamin diphosphate (R03270, EC 1.2.4.1). Catalysed by pyruvate dehydrogenase E1 component subunit alpha: pdhA; pyruvate dehydrogenase E1 component subunit beta: C4PIVTH_0395; pyruvate dehydrogenase E1 component: aceE.
3) [Dihydrolipoyllysine-residue acetyltransferase] S-acetyldihydrolipoyllysine <=> Acetyl-CoA + Enzyme N6-(dihydrolipoyl)lysine. Acetyl-CoA + Enzyme N6-(dihydrolipoyl)lysine <=> CoA + [Dihydrolipoyllysine-residue acetyltransferase] S-acetyldihydrolipoyllysine (R02569, EC 2.3.1.12). Catalysed by pyruvate dehydrogenase E2 component (dihydrolipoyllysine-residue acetyltransferase): aceF (C4PIVTH_0029), C4PIVTH_0394.
Alternative to steps 1-3: Pyruvate => Acetyl-CoA. Pyruvate + CoA + NAD+ <=> Acetyl-CoA + CO2 + NADH + H+ (R00209, EC 1.2.1.104). Catalysed by pyruvate dehydrogenase E1 component subunit alpha: pdhA; pyruvate dehydrogenase E1 component subunit beta: C4PIVTH_0395; pyruvate dehydrogenase E1 component: aceE; dihydrolipoyl dehydrogenase: lpd (C4PIVTH_0030), C4PIVTH_2624, odhL (C4PIVTH_3347); pyruvate dehydrogenase E2 component (dihydrolipoyllysine-residue acetyltransferase): aceF, C4PIVTH_0394.
4) Enzyme N6-(dihydrolipoyl)lysine <=> Enzyme N6-(lipoyl)lysine. Enzyme N6-(dihydrolipoyl)lysine + NAD+ <=> Enzyme N6-(lipoyl)lysine + NADH + H+ (R07618, EC 1.8.1.4). Catalysed by dihydrolipoyl dehydrogenase: lpd, C4PIVTH_2624, odhL.

[Further reactions]
beta-D-Glucose => beta-D-Glucose 6-phosphate. ATP + beta-D-Glucose <=> ADP + beta-D-Glucose 6-phosphate (R01600, EC 2.7.1.2). Catalysed by glucokinase: glk.
alpha-D-Glucose 6-phosphate <=> beta-D-Glucose 6-phosphate (R02739, EC 5.1.3.15, 5.3.1.9). Catalysed by glucose-6-phosphate 1-epimerase: C4PIVTH_3607; glucose-6-phosphate isomerase: pgi.
alpha-D-Glucose 6-phosphate <=> beta-D-Fructose 6-phosphate (R02740, EC 5.3.1.9). Catalysed by glucose-6-phosphate isomerase: pgi.
D-Fructose 6-phosphate <=> D-Fructose 1,6-bisphosphate. Diphosphate + D-Fructose 6-phosphate <=> Orthophosphate + D-Fructose 1,6-bisphosphate (R00764, EC 2.7.1.90). Catalysed by ATP-dependent phosphofructokinase / diphosphate-dependent phosphofructokinase: pfp.
Pyruvate <=> Phosphoenolpyruvate. ATP + Pyruvate + H2O <=> AMP + Phosphoenolpyruvate + Orthophosphate (R00199, EC 2.7.9.2). Catalysed by pyruvate, water dikinase: ppsA (C4PIVTH_3458).
Acetyl-CoA => Acetate. ATP + Acetate + CoA <=> ADP + Acetyl-CoA + Orthophosphate (R00229, EC 6.2.1.13). Catalysed by acetate---CoA ligase (ADP-forming): C4PIVTH_1396.
Acetate => Acetyl-CoA. ATP + Acetate + CoA <=> AMP + Diphosphate + Acetyl-CoA (R00235, EC 6.2.1.1). Catalysed by acetyl-CoA synthetase: C4PIVTH_0398, C4PIVTH_0417, acs (C4PIVTH_3460), C4PIVTH_4364.
Acetaldehyde <=> Acetate. Acetaldehyde + NAD+ + H2O <=> Acetate + NADH + H+ (R00710, EC 1.2.1.3). Catalysed by alcohol / (R,R)-butanediol / aldehyde dehydrogenase: adh (C4PIVTH_2134).
Acetaldehyde <=> Acetate. Acetaldehyde + NADP+ + H2O <=> Acetate + NADPH + H+ (R00711, EC 1.2.1.-). Catalysed by aldehyde dehydrogenase: aldB (C4PIVTH_2474).
Ethanol <=> Acetaldehyde. Ethanol + NAD+ <=> Acetaldehyde + NADH + H+ (R00754, EC 1.1.1.1). Catalysed by S-(hydroxymethyl)glutathione dehydrogenase / alcohol dehydrogenase: frmA (C4PIVTH_1194); alcohol dehydrogenase, propanol-preferring: C4PIVTH_3795, C4PIVTH_3796; alcohol / (R,R)-butanediol / aldehyde dehydrogenase: adh.
D-Glucose 1-phosphate <=> alpha-D-Glucose 6-phosphate (R00959, EC 5.4.2.2). Catalysed by phosphoglucomutase: pgm (C4PIVTH_3567); phosphomannomutase / phosphoglucomutase: algC (C4PIVTH_0360).
Ethanol <=> Acetaldehyde. Ethanol + 2 Ferricytochrome c <=> 2 Ferrocytochrome c + Acetaldehyde + 2 H+ (R05198, EC 1.1.2.8). Catalysed by alcohol dehydrogenase (cytochrome c): exaA (C4PIVTH_2458).

This pathway is Glycolysis / Gluconeogenesis - Thauera humireducens Piv1.
KEGG pathway thau00010
Class: Metabolism > Carbohydrate metabolism

[Modules complete in this genome]
Glycolysis, core module involving three-carbon compounds (M00002)
Gluconeogenesis, oxaloacetate => fructose-6P (M00003)
Glycolysis (Embden-Meyerhof pathway), glucose => pyruvate (M00001)
Pyruvate oxidation, pyruvate => acetyl-CoA (M00307)
